SGCZ
Organism: Homo sapiens
Evidence: text mining, prediction, high-throughput screens or automatic expansion of pathway diagrams; not curated as such by hand
Identifier: Q96LD1
Protein name: Zeta-sarcoglycan

Text-mined or predicted regulation:
- NR5A1 (Steroidogenic factor 1) induces transcription of SGCZ [ExTRI; PMID 22593182]
- Transcription factors without a cited paper, each regulates transcription of SGCZ: CEBPA, CTCF, EGR1, ESR1, FOXA1, HNF4A, PRDM14, RUNX1, SOX2, TAL1 [PAZAR, DoRothEA confidence D]; NME2, SATB1 [ReMap, DoRothEA confidence D]; STAT1 [JASPAR, PAZAR, DoRothEA confidence C]